A KEGG organism pathway
Organism: Rothia mucilaginosa (Prokaryotes > Bacteria > Actinomycetota > Rothia)
Derived from the reference map by orthology, which does not show that the pathway is active here.

Reactions
* di-trans,poly-cis-Undecaprenyl diphosphate => di-trans,poly-cis-Undecaprenyl phosphate. di-trans,poly-cis-Undecaprenyl diphosphate + H2O <=> di-trans,poly-cis-Undecaprenyl phosphate + Orthophosphate (R05627, EC 3.6.1.27). Catalysed by undecaprenyl-diphosphatase: RMDY18_10280.
* UDP-D-glucose + 1,2-Diacyl-sn-glycerol => alpha-Glc-DAG. UDP-D-glucose + 1,2-Diacyl-sn-glycerol <=> UDP + alpha-Glc-DAG (R12902, EC 2.4.1.337). Catalysed by 1,2-diacylglycerol 3-alpha-glucosyltransferase: RMDY18_15030.

Other genes on the map
* RMDY18_10700: transcriptional regulator [K01005; EC 2.7.8.-]

This pathway is Teichoic acid biosynthesis - Rothia mucilaginosa.
KEGG pathway rmu00552
Class: Metabolism > Glycan biosynthesis and metabolism
